MapMan bin: Redox homeostasis > enzymatic reactive oxygen scavenging
Species: Oryza sativa ssp. indica
Database: MapMan bin assignment (PLAZA 5.0)
Identifier: 10.2
Parent bin: Redox homeostasis
Child terms with annotated genes: Redox homeostasis > enzymatic reactive oxygen scavenging > superoxide dismutase activities (7); Redox homeostasis > enzymatic reactive oxygen scavenging > catalase (2); Redox homeostasis > enzymatic reactive oxygen scavenging > glutathione peroxidase (6)

Redox homeostasis > enzymatic reactive oxygen scavenging > superoxide dismutase activities (7):
- OsR498G0714912000.01
- OsR498G0611608900.01
- OsR498G0305466600.01
- OsR498G0305951300.01
- OsR498G0611510600.01
- OsR498G0816616100.01
- OsR498G0510496500.01

Redox homeostasis > enzymatic reactive oxygen scavenging > catalase (2):
OsR498G0613333900.01 OsR498G0305175000.01

Redox homeostasis > enzymatic reactive oxygen scavenging > glutathione peroxidase (6):
OsR498G1119825400.01 OsR498G0409513100.01 OsR498G0409056100.01 OsR498G0204474300.01 OsR498G0305983500.01 OsR498G0611740700.01
